Organism: Flavobacterium alvei. Proteins placed by automatic annotation (unreviewed entries).

Sub-pathway: spermidine from putrescine
Step 1 of 1: spermidine synthase (EC 2.5.1.16). Genes: speE (C3L50_08815, A0A2S5ABZ9)
  S-adenosyl 3-(methylsulfanyl)propylamine + putrescine = S-methyl-5'-thioadenosine + spermidine + H(+) [RHEA:12721]

Pathway: spermidine biosynthesis (amine and polyamine biosynthesis) in Flavobacterium alvei.
